# Vesicle trafficking > post-Golgi trafficking > clathrin coated vesicle (CCV) machinery > AP-2 cargo adaptor complex > large subunit beta (AP1/2B)

Organism: Avicennia marina
Source: MapMan bin assignment (PLAZA 5.0)

Genes assigned to this bin (1):
- MSTRG.1854

Identifier: 22.3.1.3.2
Parent bin: Vesicle trafficking > post-Golgi trafficking > clathrin coated vesicle (CCV) machinery > AP-2 cargo adaptor complex
